L-kynurenine degradation in Nereida ignava

Class: Amino-acid degradation. Proteins placed by automatic annotation (unreviewed entries).

Sub-pathway: L-alanine and anthranilate from L-kynurenine
Step 1 of 1: kynureninase (EC 3.7.1.3). Genes: kynU (NIG5292_00257, A0A0U1NHM2)
  3-hydroxy-L-kynurenine + H2O = 3-hydroxyanthranilate + L-alanine + H(+) [RHEA:25143]
  L-kynurenine + H2O = anthranilate + L-alanine + H(+) [RHEA:16813]
